DTDP-L-rhamnose biosynthesis in Alkalicoccus urumqiensis

Class: Carbohydrate biosynthesis. Proteins placed by automatic annotation (unreviewed entries).

Member: dTDP-4-dehydrorhamnose 3,5-epimerase (EC 5.1.3.13). Genes: rfbC (C6I21_08050, A0A2P6MHS0)
  dTDP-4-dehydro-6-deoxy-alpha-D-glucose = dTDP-4-dehydro-beta-L-rhamnose [RHEA:16969]
Other members. Genes: rfbD (C6I21_08060, A0A2P6MHU0)
